Protein neddylation in Elsinoe ampelina

Class: Protein modification. Proteins placed by automatic annotation (unreviewed entries).

Other members. Genes: BDZ85DRAFT_288538 (A0A6A6GGV1), BDZ85DRAFT_211913 (A0A6A6GLY0)
